Pathway: Lipoic acid metabolism - Microbispora hainanensis
KEGG pathway mhai00785
Organism: Microbispora hainanensis (Prokaryotes > Bacteria > Actinomycetota > Microbispora)
Derived from the reference map by orthology, which does not show that the pathway is active here.
Class: Metabolism > Metabolism of cofactors and vitamins

Pyruvate oxidation, pyruvate => acetyl-CoA (module M00307, complete in this genome):
(1) Pyruvate + Thiamin diphosphate => 2-(alpha-Hydroxyethyl)thiamine diphosphate. Pyruvate + Thiamin diphosphate <=> 2-(alpha-Hydroxyethyl)thiamine diphosphate + CO2 (R00014, EC 1.2.4.1). Catalysed by pyruvate dehydrogenase E1 component: aceE (OHB01_38840), aceE (OHB01_39090).
(2) 2-(alpha-Hydroxyethyl)thiamine diphosphate + Enzyme N6-(lipoyl)lysine <=> [Dihydrolipoyllysine-residue acetyltransferase] S-acetyldihydrolipoyllysine + Thiamin diphosphate (R03270, EC 1.2.4.1). Catalysed by pyruvate dehydrogenase E1 component: aceE.
(3) [Dihydrolipoyllysine-residue acetyltransferase] S-acetyldihydrolipoyllysine => Acetyl-CoA + Enzyme N6-(dihydrolipoyl)lysine. Acetyl-CoA + Enzyme N6-(dihydrolipoyl)lysine <=> CoA + [Dihydrolipoyllysine-residue acetyltransferase] S-acetyldihydrolipoyllysine (R02569, EC 2.3.1.12). Catalysed by pyruvate dehydrogenase E2 component (dihydrolipoyllysine-residue acetyltransferase): sucB (OHB01_23375).
Alternative to steps 1-3: Pyruvate => Acetyl-CoA. Pyruvate + CoA + NAD+ <=> Acetyl-CoA + CO2 + NADH + H+ (R00209, EC 1.2.1.104). Catalysed by pyruvate dehydrogenase E1 component: aceE; dihydrolipoyl dehydrogenase: lpdA (OHB01_06990), lpdA (OHB01_23380); pyruvate dehydrogenase E2 component (dihydrolipoyllysine-residue acetyltransferase): sucB.
(4) Enzyme N6-(dihydrolipoyl)lysine <=> Enzyme N6-(lipoyl)lysine. Enzyme N6-(dihydrolipoyl)lysine + NAD+ <=> Enzyme N6-(lipoyl)lysine + NADH + H+ (R07618, EC 1.8.1.4). Catalysed by dihydrolipoyl dehydrogenase: lpdA.

Lipoic acid biosynthesis, plants and bacteria, octanoyl-ACP => dihydrolipoyl-E2/H (module M00881, complete in this genome):
(1) Octanoyl-[acp] => [Lipoyl-carrier protein E2]-N6-octanoyl-L-lysine. Octanoyl-[acp] + Lipoyl-carrier protein E2 <=> [Lipoyl-carrier protein E2]-N6-octanoyl-L-lysine + Acyl-carrier protein (R12427, EC 2.3.1.181). Catalysed by lipoyl(octanoyl) transferase: lipB (OHB01_14625), lipB (OHB01_23360).
(2) [Lipoyl-carrier protein E2]-N6-octanoyl-L-lysine => Enzyme N6-(dihydrolipoyl)lysine. [Lipoyl-carrier protein E2]-N6-octanoyl-L-lysine + [Fe-S] cluster scaffold protein carrying a [4Fe-4S]2+ cluster + 2 S-Adenosyl-L-methionine + 2 Reduced [2Fe-2S] ferredoxin + 8 H+ <=> Enzyme N6-(dihydrolipoyl)lysine + [Fe-S] cluster scaffold protein + 2 Hydrogen sulfide + 4 Fe2+ + 2 L-Methionine + 2 5'-Deoxyadenosine + 2 Oxidized [2Fe-2S] ferredoxin (R12423, EC 2.8.1.8). Catalysed by lipoyl synthase: lipA (OHB01_23340).
(3) From the substrate of step 1: Octanoyl-[acp] => [Glycine cleavage system H]-N6-octanoyl-L-lysine. Octanoyl-[acp] + Glycine cleavage system H <=> [Glycine cleavage system H]-N6-octanoyl-L-lysine + Acyl-carrier protein (R12428, EC 2.3.1.181). Catalysed by lipoyl(octanoyl) transferase: lipB.
(4) [Glycine cleavage system H]-N6-octanoyl-L-lysine => Dihydrolipoylprotein. [Glycine cleavage system H]-N6-octanoyl-L-lysine + [Fe-S] cluster scaffold protein carrying a [4Fe-4S]2+ cluster + 2 S-Adenosyl-L-methionine + 2 Reduced [2Fe-2S] ferredoxin + 8 H+ <=> Dihydrolipoylprotein + [Fe-S] cluster scaffold protein + 2 Hydrogen sulfide + 4 Fe2+ + 2 L-Methionine + 2 5'-Deoxyadenosine + 2 Oxidized [2Fe-2S] ferredoxin (R12424, EC 2.8.1.8). Catalysed by lipoyl synthase: lipA.

Glycine cleavage system (module M00621, complete in this genome):
(1) Glycine + Lipoylprotein <=> [Protein]-S8-aminomethyldihydrolipoyllysine + CO2 (R03425, EC 1.4.4.2). Catalysed by glycine cleavage system P protein (glycine dehydrogenase): gcvP (OHB01_30335).
(2) [Protein]-S8-aminomethyldihydrolipoyllysine + Tetrahydrofolate <=> Dihydrolipoylprotein + 5,10-Methylenetetrahydrofolate + Ammonia (R04125, EC 2.1.2.10). Catalysed by glycine cleavage system T protein (aminomethyltransferase): gcvT (OHB01_20300).
(3) Dihydrolipoylprotein <=> Lipoylprotein. Dihydrolipoylprotein + NAD+ <=> Lipoylprotein + NADH + H+ (R03815, EC 1.8.1.4). Catalysed by dihydrolipoyl dehydrogenase: lpdA.
(4) From the substrate of step 2: Glycine + Tetrahydrofolate => Ammonia + 5,10-Methylenetetrahydrofolate. Glycine + Tetrahydrofolate + NAD+ <=> 5,10-Methylenetetrahydrofolate + Ammonia + CO2 + NADH + H+ (R01221, EC 1.4.1.27). Catalysed by glycine cleavage system P protein (glycine dehydrogenase): gcvP; dihydrolipoyl dehydrogenase: lpdA; glycine cleavage system T protein (aminomethyltransferase): gcvT; glycine cleavage system H protein: gcvH (OHB01_20295).

Further reactions:
Links Enzyme N6-(dihydrolipoyl)lysine + 2-Methylpropanoyl-CoA and [Dihydrolipoyllysine-residue (2-methylpropanoyl)transferase] S-(2-methylpropanoyl)dihydrolipoyllysine. 2-Methylpropanoyl-CoA + Enzyme N6-(dihydrolipoyl)lysine <=> CoA + [Dihydrolipoyllysine-residue (2-methylpropanoyl)transferase] S-(2-methylpropanoyl)dihydrolipoyllysine (R02662, EC 2.3.1.168). Catalysed by 2-oxoisovalerate dehydrogenase E2 component (dihydrolipoyl transacylase): OHB01_06780.
Links Enzyme N6-(dihydrolipoyl)lysine + (S)-2-Methylbutanoyl-CoA and [Dihydrolipoyllysine-residue (2-methylpropanoyl)transferase] S-(2-methylbutanoyl)dihydrolipoyllysine. (S)-2-Methylbutanoyl-CoA + Enzyme N6-(dihydrolipoyl)lysine <=> CoA + [Dihydrolipoyllysine-residue (2-methylpropanoyl)transferase] S-(2-methylbutanoyl)dihydrolipoyllysine (R03174, EC 2.3.1.168). Catalysed by 2-oxoisovalerate dehydrogenase E2 component (dihydrolipoyl transacylase): OHB01_06780.
Links Enzyme N6-(dihydrolipoyl)lysine + 3-Methylbutanoyl-CoA and [Dihydrolipoyllysine-residue (2-methylpropanoyl)transferase] S-(3-methylbutanoyl)dihydrolipoyllysine. 3-Methylbutanoyl-CoA + Enzyme N6-(dihydrolipoyl)lysine <=> CoA + [Dihydrolipoyllysine-residue (2-methylpropanoyl)transferase] S-(3-methylbutanoyl)dihydrolipoyllysine (R04097, EC 2.3.1.168). Catalysed by 2-oxoisovalerate dehydrogenase E2 component (dihydrolipoyl transacylase): OHB01_06780.
2-Oxoglutarate + Thiamin diphosphate => 3-Carboxy-1-hydroxypropyl-ThPP. 2-Oxoglutarate + Thiamin diphosphate <=> 3-Carboxy-1-hydroxypropyl-ThPP + CO2 (R00621, EC 1.2.4.2). Catalysed by multifunctional 2-oxoglutarate metabolism enzyme: OHB01_03610.
3-Carboxy-1-hydroxypropyl-ThPP + Enzyme N6-(lipoyl)lysine <=> [Dihydrolipoyllysine-residue succinyltransferase] S-succinyldihydrolipoyllysine + Thiamin diphosphate (R03316, EC 1.2.4.2). Catalysed by multifunctional 2-oxoglutarate metabolism enzyme: OHB01_03610.
Links Thiamin diphosphate + 3-Methyl-2-oxobutanoic acid and 2-Methyl-1-hydroxypropyl-ThPP. 3-Methyl-2-oxobutanoic acid + Thiamin diphosphate <=> 2-Methyl-1-hydroxypropyl-ThPP + CO2 (R07599, EC 1.2.4.4). Catalysed by 2-oxoisovalerate dehydrogenase E1 component subunit alpha: pdhA (OHB01_06790), pdhA (OHB01_19005); 2-oxoisovalerate dehydrogenase E1 component subunit beta: OHB01_06785; 2-oxoisovalerate dehydrogenase E1 component: OHB01_37025.
Links 2-Methyl-1-hydroxypropyl-ThPP + Enzyme N6-(lipoyl)lysine and Thiamin diphosphate + [Dihydrolipoyllysine-residue (2-methylpropanoyl)transferase] S-(2-methylpropanoyl)dihydrolipoyllysine. 2-Methyl-1-hydroxypropyl-ThPP + Enzyme N6-(lipoyl)lysine <=> [Dihydrolipoyllysine-residue (2-methylpropanoyl)transferase] S-(2-methylpropanoyl)dihydrolipoyllysine + Thiamin diphosphate (R07600, EC 1.2.4.4). Catalysed by 2-oxoisovalerate dehydrogenase E1 component subunit alpha: pdhA; 2-oxoisovalerate dehydrogenase E1 component subunit beta: OHB01_06785; 2-oxoisovalerate dehydrogenase E1 component: OHB01_37025.
Links Thiamin diphosphate + 4-Methyl-2-oxopentanoate and 3-Methyl-1-hydroxybutyl-ThPP. 4-Methyl-2-oxopentanoate + Thiamin diphosphate <=> 3-Methyl-1-hydroxybutyl-ThPP + CO2 (R07601, EC 1.2.4.4). Catalysed by 2-oxoisovalerate dehydrogenase E1 component subunit alpha: pdhA; 2-oxoisovalerate dehydrogenase E1 component subunit beta: OHB01_06785; 2-oxoisovalerate dehydrogenase E1 component: OHB01_37025.
Links 3-Methyl-1-hydroxybutyl-ThPP + Enzyme N6-(lipoyl)lysine and Thiamin diphosphate + [Dihydrolipoyllysine-residue (2-methylpropanoyl)transferase] S-(3-methylbutanoyl)dihydrolipoyllysine. 3-Methyl-1-hydroxybutyl-ThPP + Enzyme N6-(lipoyl)lysine <=> [Dihydrolipoyllysine-residue (2-methylpropanoyl)transferase] S-(3-methylbutanoyl)dihydrolipoyllysine + Thiamin diphosphate (R07602, EC 1.2.4.4). Catalysed by 2-oxoisovalerate dehydrogenase E1 component subunit alpha: pdhA; 2-oxoisovalerate dehydrogenase E1 component subunit beta: OHB01_06785; 2-oxoisovalerate dehydrogenase E1 component: OHB01_37025.
Links Thiamin diphosphate + (S)-3-Methyl-2-oxopentanoic acid and 2-Methyl-1-hydroxybutyl-ThPP. (S)-3-Methyl-2-oxopentanoic acid + Thiamin diphosphate <=> 2-Methyl-1-hydroxybutyl-ThPP + CO2 (R07603, EC 1.2.4.4). Catalysed by 2-oxoisovalerate dehydrogenase E1 component subunit alpha: pdhA; 2-oxoisovalerate dehydrogenase E1 component subunit beta: OHB01_06785; 2-oxoisovalerate dehydrogenase E1 component: OHB01_37025.
Links 2-Methyl-1-hydroxybutyl-ThPP + Enzyme N6-(lipoyl)lysine and Thiamin diphosphate + [Dihydrolipoyllysine-residue (2-methylpropanoyl)transferase] S-(2-methylbutanoyl)dihydrolipoyllysine. 2-Methyl-1-hydroxybutyl-ThPP + Enzyme N6-(lipoyl)lysine <=> [Dihydrolipoyllysine-residue (2-methylpropanoyl)transferase] S-(2-methylbutanoyl)dihydrolipoyllysine + Thiamin diphosphate (R07604, EC 1.2.4.4). Catalysed by 2-oxoisovalerate dehydrogenase E1 component subunit alpha: pdhA; 2-oxoisovalerate dehydrogenase E1 component subunit beta: OHB01_06785; 2-oxoisovalerate dehydrogenase E1 component: OHB01_37025.
[Dihydrolipoyllysine-residue succinyltransferase] S-glutaryldihydrolipoyllysine => Enzyme N6-(dihydrolipoyl)lysine + Glutaryl-CoA. Glutaryl-CoA + Enzyme N6-(dihydrolipoyl)lysine <=> CoA + [Dihydrolipoyllysine-residue succinyltransferase] S-glutaryldihydrolipoyllysine (R02571, EC 2.3.1.61). Catalysed by 2-oxoglutarate dehydrogenase E2 component (dihydrolipoamide succinyltransferase): OHB01_18900, OHB01_33185.
[Dihydrolipoyllysine-residue succinyltransferase] S-succinyldihydrolipoyllysine => Succinyl-CoA + Enzyme N6-(dihydrolipoyl)lysine. Succinyl-CoA + Enzyme N6-(dihydrolipoyl)lysine <=> CoA + [Dihydrolipoyllysine-residue succinyltransferase] S-succinyldihydrolipoyllysine (R02570, EC 2.3.1.61). Catalysed by 2-oxoglutarate dehydrogenase E2 component (dihydrolipoamide succinyltransferase): OHB01_18900, OHB01_33185; multifunctional 2-oxoglutarate metabolism enzyme: OHB01_03610.

Modules complete in this genome:
Glycine cleavage system (M00621)
Pyruvate oxidation, pyruvate => acetyl-CoA (M00307)
Lipoic acid biosynthesis, plants and bacteria, octanoyl-ACP => dihydrolipoyl-E2/H (M00881)
